Organism: Tripterygium wilfordii
Source: MapMan bin assignment (PLAZA 5.0)

Genes assigned to this bin (2):
- TWI12G0206
- TWI36G0631

MapMan bin: Lipid metabolism > sphingolipid biosynthesis > serine C-palmitoyltransferase complex > small regulatory subunit ssSPT
Identifier: 5.4.1.3
Parent bin: Lipid metabolism > sphingolipid biosynthesis > serine C-palmitoyltransferase complex
